# Protein export - Azospirillum argentinense
KEGG pathway aare03060
Organism: Azospirillum argentinense (Prokaryotes > Bacteria > Alphaproteobacteria > Azospirillum)
The steps and any description are KEGG's general ones. This genome's genes are matched to them by orthology.
Class: Genetic Information Processing > Folding, sorting and degradation

Genes
secY (D3093_05490): preprotein translocase subunit SecY [K03076]
secE (D3093_05660): preprotein translocase subunit SecE [K03073]
secG (D3093_01425): preprotein translocase subunit SecG [K03075]
yajC (D3093_17205): preprotein translocase subunit YajC [K03210]
yidC (D3093_07795): membrane protein insertase YidC [K03217]
secA (D3093_08255): preprotein translocase subunit SecA [K03070; EC 7.4.2.8]
secB (D3093_09845): protein-export chaperone SecB [K03071]
D3093_07590: signal recognition particle protein [K03106; EC 3.6.5.4]
ftsY (D3093_11380): signal recognition particle-docking protein FtsY [K03110]
D3093_32110: twin-arginine translocase TatA/TatE family subunit [K03116]
D3093_17255: twin-arginine translocase TatA/TatE family subunit [K03116]
tatB (D3093_17250): twin-arginine translocase subunit TatB [K03117]
tatC (D3093_17245): twin-arginine translocase subunit TatC [K03118]
lepB (D3093_16155): signal peptidase I [K03100; EC 3.4.21.89]
lspA (D3093_31450): signal peptidase II [K03101; EC 3.4.23.36]
lspA (D3093_13155): signal peptidase II [K03101; EC 3.4.23.36]
